AGORA2 Pediococcus acidilactici ERR2221334: Methionine and cysteine metabolism
Organism: Pediococcus acidilactici ERR2221334
5 reactions and 4 genes.
Reactions are grouped by the subsystem they have in other AGORA2 strains.

- S-Adenosyl-L-homocysteine + H2O <-> Adenine + S-Ribosyl-L-homocysteine in the cytoplasm. S-adenosylhomocysteine nucleosidase reversible (EC 3.2.2.9), encoded by ERR2221334.contigs.RAST.CDS.427 and ERR2221334.contigs.RAST.CDS.427.
- S-Ribosyl-L-homocysteine -> 4,5-dihydroxy-2,3-pentanedione + L-homocysteine in the cytoplasm. S-ribosylhomocysteine cleavage enzyme (EC 4.4.1.21), encoded by ERR2221334.contigs.RAST.CDS.301.
- L-Methionine Sulfoxide + Reduced thioredoxin <-> H2O + L-methionine + Oxidized thioredoxin in the cytoplasm. L-methionine-S-oxide reductase, reversible (EC 1.8.4.13, 1.8.4.14), encoded by ERR2221334.contigs.RAST.CDS.1192.
- ATP + H2O + L-methionine -> S-Adenosyl-L-methionine + phosphate + Diphosphate in the cytoplasm. Methionine Adenosyltransferase (EC 2.5.1.6), encoded by ERR2221334.contigs.RAST.CDS.130.
- L-serine -> Ammonium + Pyruvate in the cytoplasm. L-Serine Ammonia-Lyase Ec:4.3.1.17, no gene assigned.

Genes: ERR2221334.contigs.RAST.CDS.427, ERR2221334.contigs.RAST.CDS.130, ERR2221334.contigs.RAST.CDS.1192, ERR2221334.contigs.RAST.CDS.301